Target: Marchf4
Organism: Mus musculus (translated from human by orthology)
Evidence: text mining, prediction, high-throughput screens or automatic expansion of pathway diagrams; not curated as such by hand
Identifier: Q80TE3
Protein name: E3 ubiquitin-protein ligase MARCHF4

Text-mined or predicted regulation:
Transcription factors without a cited paper, each regulates transcription of Marchf4: Cebpa, Ctcf, E2f1, Egr1, Esr1, Ets1, Foxa1, Foxp1, Gata2, Runx1, Tal1, Tfap2c [PAZAR, DoRothEA confidence D]; Fos [ENCODE-proximal, PAZAR, DoRothEA confidence D]